Organism: Cnemophilus loriae. Proteins placed by automatic annotation (unreviewed entries).

Sub-pathway: hypotaurine from L-cysteine
Step 1 of 2: cysteine dioxygenase (EC 1.13.11.20). Genes: Cdo1 (CNELOR_R04298, A0A7K8AE49)
  L-cysteine + O2 = 3-sulfino-L-alanine + H(+) [RHEA:20441]

Pathway: taurine biosynthesis (organosulfur biosynthesis) in Cnemophilus loriae.
